Organism: Lotus japonicus
Source: MapMan bin assignment (PLAZA 5.0)

Genes assigned to this bin (2):
- Lj4g0008037
- LjContig00408g0008879

MapMan bin: Photosynthesis > photophosphorylation > linear electron flow > ferredoxin electron carrier activities > non-NADP-reduction-targeted ferredoxin (FdC)
Identifier: 1.1.5.1.2
Parent bin: Photosynthesis > photophosphorylation > linear electron flow > ferredoxin electron carrier activities
